Pathway: Biosynthesis of various antibiotics - Paraburkholderia pallida
KEGG pathway ppai00998
Organism: Paraburkholderia pallida (Prokaryotes > Bacteria > Betaproteobacteria > Paraburkholderia)
Projected from a reference pathway through KEGG orthologs, so not all of it need apply to this organism.
Class: Metabolism > Biosynthesis of other secondary metabolites

Reactions
  Anthraniloyl-CoA => 2-Methylquinolin-4-ol. Anthraniloyl-CoA + 2 Malonyl-CoA <=> 2-Methylquinolin-4-ol + 3 CO2 + 3 CoA (R12049, EC 2.3.1.-). Catalysed by acyl carrier protein: E1956_39935, E1956_04210, acpP (E1956_07885).
  Phosphoenolpyruvate <=> 3-Phosphonopyruvate (R00661, EC 5.4.2.9). Catalysed by phosphoenolpyruvate phosphomutase: aepX (E1956_23915).
  3-Phosphonopyruvate => Phosphonoacetaldehyde. 3-Phosphonopyruvate <=> Phosphonoacetaldehyde + CO2 (R04053, EC 4.1.1.82). Catalysed by phosphonopyruvate decarboxylase: aepY (E1956_23910).
